# Protein export - Martelella lutilitoris
KEGG pathway mlut03060
Organism: Martelella lutilitoris (Prokaryotes > Bacteria > Alphaproteobacteria > Martelella)
Derived from the reference map by orthology, which does not show that the pathway is active here.
Class: Genetic Information Processing > Folding, sorting and degradation

The protein export is the active transport of proteins from the cytoplasm to the exterior of the cell, or to the periplasmic compartment in Gram-negative bacteria. The sec dependent pathway is the general protein export system that transports newly synthesized proteins into or across the cell membrane. The translocation channel is formed from a conserved trimeric membrane protein complex, called the Sec61/SecY complex. The twin-arginine translocation (Tat) pathway is another protein transport system that transports folded proteins in bacteria, archaea, and chloroplasts. Many Tat systems comprise three functionally different membrane proteins, TatA, TatB, and TatC, but TatA and TatE seem to have overlapping functions, with TatA having by far the more important role.

## Genes
  secY (JET14_06945): preprotein translocase subunit SecY [K03076]
  secE (JET14_14765): preprotein translocase subunit SecE [K03073]
  secG (JET14_12465): preprotein translocase subunit SecG [K03075]
  secDF (JET14_07925): protein translocase subunit SecDF [K12257]
  yajC (JET14_07920): preprotein translocase subunit YajC [K03210]
  yidC (JET14_13645): membrane protein insertase YidC [K03217]
  secA (JET14_19615): preprotein translocase subunit SecA [K03070; EC 7.4.2.8]
  secB (JET14_20130): protein-export chaperone SecB [K03071]
  ffh (JET14_01440): signal recognition particle protein [K03106; EC 3.6.5.4]
  ftsY (JET14_01410): signal recognition particle-docking protein FtsY [K03110]
  JET14_07880: twin-arginine translocase TatA/TatE family subunit [K03116]
  tatB (JET14_07885): twin-arginine translocase subunit TatB [K03117]
  tatC (JET14_07890): twin-arginine translocase subunit TatC [K03118]
  lepB (JET14_10785): signal peptidase I [K03100; EC 3.4.21.89]
  JET14_13845: signal peptidase II [K03101; EC 3.4.23.36]
  lspA (JET14_21625): signal peptidase II [K03101; EC 3.4.23.36]
